Pyridoxal 5'-phosphate salvage in Sphingomonas sanxanigenens DSM 19645 = NX02

Class: Cofactor metabolism. Proteins placed by automatic annotation (unreviewed entries).

Sub-pathway: pyridoxal 5'-phosphate from pyridoxine 5'-phosphate
Step 1 of 1: pyridoxal 5'-phosphate synthase (EC 1.4.3.5). Genes: pdxH (NX02_27120, W0AMV6)
  pyridoxine 5'-phosphate + O2 = pyridoxal 5'-phosphate + H2O2 [RHEA:15149]
  pyridoxamine 5'-phosphate + O2 + H2O = pyridoxal 5'-phosphate + H2O2 + NH4(+) [RHEA:15817]
